Nutrient uptake > phosphorus assimilation > phosphate uptake > phosphate transporter trafficking factor (PHF1)
Salvia bowleyana, MapMan bin assignment (PLAZA 5.0)

Identifier: 25.3.2.3
Parent bin: Nutrient uptake > phosphorus assimilation > phosphate uptake

Genes assigned to this bin (1):
- SalBow4G0596
